One subsystem of AGORA2 Rikenella microfusus DSM 15922, a genome-scale metabolic model of Rikenella microfusus DSM 15922, version 2.01: 142 reactions and 15 genes.

1. 14-methyl-hexa-decanoyl-ACP[acyl-carrier-protein] transferase, EC 2.3.1.180
   14-methyl-hexa-decanoyl-ACP + CoA ⇌ acyl carrier protein + fa12coa,Anteiso-C17:0 CoA Anteisoheptadecanoyl-CoA  (cytosol)
   Genes: fabD [RIKMI_RS0111535]

2. 2-methylbutanoyl-CoA[acyl-carrier-protein] transferase, EC 2.3.1.180
   2-methylbutanoyl-CoA(4-) + acyl carrier protein ⇌ 2-methylbutanoyl-ACP,2-methylbutyryl-ACP + CoA  (cytosol)
   Genes: fabD [RIKMI_RS0111535]

3. 12-methyl-tetra-decanoyl-ACP[acyl-carrier-protein] transferase, EC 2.3.1.180
   12-methyl-tetra-decanoyl-ACP + CoA ⇌ acyl carrier protein + fa4coa,Anteiso-C15:0 CoA Anteisopentadecanoyl-CoA  (cytosol)
   Genes: fabD [RIKMI_RS0111535]

4. 2-methylpropionyl-CoA[acyl-carrier-protein] transferase, EC 2.3.1.180
   acyl carrier protein + isobutyryl-CoA(4-) ⇌ 2-methylpropionyl-ACP,isobutyryl-ACP + CoA  (cytosol)
   Genes: fabD [RIKMI_RS0111535]

5. 14-methyl-pentadecanoyl-ACP[acyl-carrier-protein] transferase, EC 2.3.1.180
   14-methyl-pentadecanoyl-ACP + CoA ⇌ acyl carrier protein + fa6coa,Iso-C16:0 CoA Isohexadecanoyl-CoA  (cytosol)
   Genes: fabD [RIKMI_RS0111535]

6. 15-methyl-hexa-decanoyl-ACP[acyl-carrier-protein] transferase, EC 2.3.1.180
   15-methyl-hexa-decanoyl-ACP + CoA ⇌ acyl carrier protein + fa11coa, Iso-C17:0 CoA Isoheptadecanoyl-CoA  (cytosol)
   Genes: fabD [RIKMI_RS0111535]

7. 13-methyl-tetra-decanoyl-ACP[acyl-carrier-protein] transferase, EC 2.3.1.180
   13-methyl-tetra-decanoyl-ACP + CoA ⇌ acyl carrier protein + fa3coa,Iso-C15:0 CoA Isopentadecanoyl-CoA  (cytosol)
   Genes: fabD [RIKMI_RS0111535]

8. 12-methyl-tridecanoyl-ACP[acyl-carrier-protein] transferase, EC 2.3.1.180
   12-methyl-tridecanoyl-ACP + CoA ⇌ acyl carrier protein + fa1coa,Iso-C14:0 CoA Isotetradecanoyl-CoA  (cytosol)
   Genes: fabD [RIKMI_RS0111535]

9. 3-methylbutanoyl-CoA[acyl-carrier-protein] transferase, EC 2.3.1.180
   acyl carrier protein + Isovaleryl-CoA ⇌ 3-methylbutanoyl-ACP,isovaleryl-ACP + CoA  (cytosol)
   Genes: fabD [RIKMI_RS0111535]

10. hexadecanoyl-ACP[acyl-carrier-protein] transferase, EC 2.3.1.180
   CoA + Palmitoyl-ACP (n-C16:0ACP) ⇌ acyl carrier protein + Palmitoyl-CoA (n-C16:0CoA)  (cytosol)
   Genes: fabD [RIKMI_RS0111535]

11. stearyl-ACP[acyl-carrier-protein] transferase, EC 2.3.1.180
   CoA + Octadecanoyl-ACP (n-C18:0ACP) ⇌ acyl carrier protein + Stearoyl-CoA (n-C18:0CoA)  (cytosol)
   Genes: fabD [RIKMI_RS0111535]

12. tetradecanoyl-ACP[acyl-carrier-protein] transferase, EC 2.3.1.180
   CoA + Myristoyl-ACP (n-C14:0ACP) ⇌ acyl carrier protein + Tetradecanoyl-CoA (n-C14:0CoA)  (cytosol)
   Genes: fabD [RIKMI_RS0111535]

13. myristoyl-1-acylglycerol-3-phosphate O-acyltransferase, EC 2.3.1.51
   1-tetradecanoyl-sn-glycerol 3-phosphate + Tetradecanoyl-CoA (n-C14:0CoA) → CoA + 1,2-ditetradecanoyl-sn-glycerol 3-phosphate  (cytosol)
   Genes: RIKMI_RS0111545

14. CDP-diacylglycerol synthetase (n-C14:0), EC 2.7.7.41
   CTP + H+ + 1,2-ditetradecanoyl-sn-glycerol 3-phosphate → CDP-1,2-ditetradecanoylglycerol + Diphosphate  (cytosol)
   Genes: RIKMI_RS12800

15. Phosphatidylserine syntase (n-C14:0), EC 2.7.8.8
   CDP-1,2-ditetradecanoylglycerol + L-serine → CMP + H+ + phosphatidylserine (ditetradecanoyl, n-C14:0)  (cytosol)
   Genes: RIKMI_RS0101180

16. Phosphatidylserine decarboxylase (n-C14:0), EC 4.1.1.65
   H+ + phosphatidylserine (ditetradecanoyl, n-C14:0) → CO2 + phosphatidylethanolamine (ditetradecanoyl, n-C14:0)  (cytosol)
   Genes: RIKMI_RS0102705

17. stearoyl-1-acylglycerol-3-phosphate O-acyltransferase, EC 2.3.1.51
   1-octadecanoyl-sn-glycerol 3-phosphate + Stearoyl-CoA (n-C18:0CoA) → CoA + 1,2-dioctadecanoyl-sn-glycerol 3-phosphate  (cytosol)
   Genes: RIKMI_RS0111545

18. CDP-diacylglycerol synthetase (n-C18:0), EC 2.7.7.41
   CTP + H+ + 1,2-dioctadecanoyl-sn-glycerol 3-phosphate → CDP-1,2-dioctadecanoylglycerol + Diphosphate  (cytosol)
   Genes: RIKMI_RS12800

19. Phosphatidylglycerol synthase (n-C18:0), EC 2.7.8.5
   CDP-1,2-dioctadecanoylglycerol + Glycerol 3-phosphate → CMP + H+ + Phosphatidylglycerophosphate (dioctadecanoyl, n-C18:0)  (cytosol)

20. phosphatidylglycerol phosphate phosphatase (n-C18:0), EC 3.1.3.27
   H2O + Phosphatidylglycerophosphate (dioctadecanoyl, n-C18:0) → Phosphatidylglycerol (dioctadecanoyl, n-C18:0) + phosphate  (cytosol)

21. stearoyl-cardiolipin synthase, EC 2.7.8.-
   2 Phosphatidylglycerol (dioctadecanoyl, n-C18:0) ⇌ cardiolipin (tetraoctadecanoyl, n-C18:0) + Glycerol  (cytosol)
   Genes: cls [RIKMI_RS0111595]

22. myristoyl-cardiolipin synthase, EC 2.7.8.-
   2 Phosphatidylglycerol (ditetradecanoyl, n-C14:0) ⇌ cardiolipin (tetratetradecanoyl, n-C14:0) + Glycerol  (cytosol)
   Genes: cls [RIKMI_RS0111595]

23. palmitoyl-cardiolipin synthase, EC 2.7.8.-
   2 Phosphatidylglycerol (dihexadecanoyl, n-C16:0) ⇌ cardiolipin (tetrahexadecanoyl, n-C16:0) + Glycerol  (cytosol)
   Genes: cls [RIKMI_RS0111595]

24. anteisopentadecanoyl-cardiolipin synthase, EC 2.7.8.-
   2 Phosphatidylglycerol (12-methyl-tetradecanoyl, anteiso-C15) ⇌ cardiolipin (12-methyl-tetradecanoyl, anteiso-C15) + Glycerol  (cytosol)
   Genes: cls [RIKMI_RS0111595]

25. anteisoheptadecanoyl-cardiolipin synthase, EC 2.7.8.-
   2 Phosphatidylglycerol (14-methyl-hexadecanoyl, anteiso-C17) ⇌ cardiolipin (14-methyl-hexadecanoyl, anteiso-C17) + Glycerol  (cytosol)
   Genes: cls [RIKMI_RS0111595]

26. isotetradecanoyl-cardiolipin synthase, EC 2.7.8.-
   2 Phosphatidylglycerol (12-methyltridecanoyl, iso-C14) ⇌ cardiolipin (12-methyl-tridecanoyl, iso-C14) + Glycerol  (cytosol)
   Genes: cls [RIKMI_RS0111595]

27. isopentadecanoyl-cardiolipin synthase, EC 2.7.8.-
   2 Phosphatidylglycerol (13-methyltetradecanoyl, iso-C15) ⇌ cardiolipin (13-methyl-tetradecanoyl, iso-C15) + Glycerol  (cytosol)
   Genes: cls [RIKMI_RS0111595]

28. isohexadecanoyl-cardiolipin synthase, EC 2.7.8.-
   2 Phosphatidylglycerol (14-methylpentadecanoyl, iso-C16) ⇌ cardiolipin (14-methyl-pentadecanoyl, iso-C16) + Glycerol  (cytosol)
   Genes: cls [RIKMI_RS0111595]

29. isoheptadecanoyl-cardiolipin synthase, EC 2.7.8.-
   2 Phosphatidylglycerol (15-methyl-hexadecanoyl, iso-C17) ⇌ cardiolipin (15-methyl-hexadecanoyl, iso-C17) + Glycerol  (cytosol)
   Genes: cls [RIKMI_RS0111595]

30. Glycerol Kinase, EC 2.7.1.30
   ATP + Glycerol → ADP + Glycerol 3-phosphate + H+  (cytosol)
   Genes: glpK [RIKMI_RS0108820]

31. glycerol-3-phosphate acyltransferase (C12:0), EC 2.3.1.15
   Dodecanoyl-ACP (n-C12:0ACP) + Glycerol 3-phosphate → 1-acyl-sn-glycerol 3-phosphate(2-) + acyl carrier protein  (cytosol)
   Genes: RIKMI_RS0107075 and plsY [RIKMI_RS0104350]

32. 1-tetradecanoyl-sn-glycerol 3-phosphate O-acyltransferase (n-C12:0), EC 2.3.1.51
   1-acyl-sn-glycerol 3-phosphate(2-) + Dodecanoyl-ACP (n-C12:0ACP) → acyl carrier protein + 1,2-didodecanoyl-sn-glycerol 3-phosphate  (cytosol)
   Genes: RIKMI_RS0111545

33. CDP-diacylglycerol synthetase (n-C12:0), EC 2.7.7.41
   CTP + H+ + 1,2-didodecanoyl-sn-glycerol 3-phosphate → CDP-1,2-didodecanoylglycerol + Diphosphate  (cytosol)
   Genes: RIKMI_RS12800

34. Phosphatidylserine syntase (n-C12:0), EC 2.7.8.8
   CDP-1,2-didodecanoylglycerol + L-serine → CMP + H+ + phosphatidylserine (didodecanoyl, n-C12:0)  (cytosol)
   Genes: RIKMI_RS0101180

35. Phosphatidylserine decarboxylase (n-C12:0), EC 4.1.1.65
   H+ + phosphatidylserine (didodecanoyl, n-C12:0) → CO2 + phosphatidylethanolamine (didodecanoyl, n-C12:0)  (cytosol)
   Genes: RIKMI_RS0102705

36. Lysophospholipase L1 (2-acylglycerophosphotidate, n-C12:0), EC 3.1.1.5
   1-acyl-sn-glycerol 3-phosphate(2-) + H2O → laurate + Glycerol 3-phosphate + H+  (cytosol)
   Genes: RIKMI_RS0107250

37. glycerol-3-phosphate acyltransferase (C14:0), EC 2.3.1.15
   Glycerol 3-phosphate + Myristoyl-ACP (n-C14:0ACP) → 1-tetradecanoyl-sn-glycerol 3-phosphate + acyl carrier protein  (cytosol)
   Genes: RIKMI_RS0107075 and plsY [RIKMI_RS0104350]

38. 1-tetradecanoyl-sn-glycerol 3-phosphate O-acyltransferase (n-C14:0), EC 2.3.1.51
   1-tetradecanoyl-sn-glycerol 3-phosphate + Myristoyl-ACP (n-C14:0ACP) → acyl carrier protein + 1,2-ditetradecanoyl-sn-glycerol 3-phosphate  (cytosol)
   Genes: RIKMI_RS0111545

39. Lysophospholipase L1 (2-acylglycerophosphotidate, n-C14:0), EC 3.1.1.5
   1-tetradecanoyl-sn-glycerol 3-phosphate + H2O → Glycerol 3-phosphate + H+ + tetradecanoate (n-C14:0)  (cytosol)
   Genes: RIKMI_RS0107250

40. glycerol-3-phosphate acyltransferase (C14:1), EC 2.3.1.15
   Glycerol 3-phosphate + cis-tetradec-7-enoyl-[acyl-carrier protein] (n-C14:1) → 1-tetradec-7-enoyl-sn-glycerol 3-phosphate + acyl carrier protein  (cytosol)
   Genes: RIKMI_RS0107075 and plsY [RIKMI_RS0104350]

41. 1-tetradec-7-enoyl-sn-glycerol 3-phosphate O-acyltransferase (n-C14:1), EC 2.3.1.51
   1-tetradec-7-enoyl-sn-glycerol 3-phosphate + cis-tetradec-7-enoyl-[acyl-carrier protein] (n-C14:1) → acyl carrier protein + 1,2-ditetradec-7-enoyl-sn-glycerol 3-phosphate  (cytosol)
   Genes: RIKMI_RS0111545

42. CDP-diacylglycerol synthetase (n-C14:1), EC 2.7.7.41
   CTP + H+ + 1,2-ditetradec-7-enoyl-sn-glycerol 3-phosphate → CDP-1,2-ditetradec-7-enoylglycerol + Diphosphate  (cytosol)
   Genes: RIKMI_RS12800

43. Phosphatidylserine syntase (n-C14:1), EC 2.7.8.8
   CDP-1,2-ditetradec-7-enoylglycerol + L-serine → CMP + H+ + phosphatidylserine (ditetradec-7-enoyl, n-C14:1)  (cytosol)
   Genes: RIKMI_RS0101180

44. Phosphatidylserine decarboxylase (n-C14:1), EC 4.1.1.65
   H+ + phosphatidylserine (ditetradec-7-enoyl, n-C14:1) → CO2 + phosphatidylethanolamine (ditetradec-7-enoyl, n-C14:1)  (cytosol)
   Genes: RIKMI_RS0102705

45. Lysophospholipase L1 (2-acylglycerophosphotidate, n-C14:1), EC 3.1.1.5
   1-tetradec-7-enoyl-sn-glycerol 3-phosphate + H2O → Glycerol 3-phosphate + H+ + tetradecenoate (n-C14:1)  (cytosol)
   Genes: RIKMI_RS0107250

46. glycerol-3-phosphate acyltransferase (C16:0), EC 2.3.1.15
   Glycerol 3-phosphate + Palmitoyl-ACP (n-C16:0ACP) → 1-hexadecanoyl-sn-glycerol 3-phosphate + acyl carrier protein  (cytosol)
   Genes: plsY [RIKMI_RS0104350] and RIKMI_RS0107075

47. palmitoyl-1-acylglycerol-3-phosphate O-acyltransferase, EC 2.3.1.51
   1-hexadecanoyl-sn-glycerol 3-phosphate + Palmitoyl-CoA (n-C16:0CoA) → CoA + 1,2-dihexadecanoyl-sn-glycerol 3-phosphate  (cytosol)
   Genes: RIKMI_RS0111545

48. CDP-diacylglycerol synthetase (n-C16:0), EC 2.7.7.41
   CTP + H+ + 1,2-dihexadecanoyl-sn-glycerol 3-phosphate → CDP-1,2-dihexadecanoylglycerol + Diphosphate  (cytosol)
   Genes: RIKMI_RS12800

49. Phosphatidylserine syntase (n-C16:0), EC 2.7.8.8
   CDP-1,2-dihexadecanoylglycerol + L-serine → CMP + H+ + phosphatidylserine (dihexadecanoyl, n-C16:0)  (cytosol)
   Genes: RIKMI_RS0101180

50. Phosphatidylserine decarboxylase (n-C16:0), EC 4.1.1.65
   H+ + phosphatidylserine (dihexadecanoyl, n-C16:0) → CO2 + phosphatidylethanolamine (dihexadecanoyl, n-C16:0)  (cytosol)
   Genes: RIKMI_RS0102705

51. 1-hexadecanoyl-sn-glycerol 3-phosphate O-acyltransferase (n-C16:0), EC 2.3.1.51
   1-hexadecanoyl-sn-glycerol 3-phosphate + Palmitoyl-ACP (n-C16:0ACP) → acyl carrier protein + 1,2-dihexadecanoyl-sn-glycerol 3-phosphate  (cytosol)
   Genes: RIKMI_RS0111545

52. Lysophospholipase L1 (2-acylglycerophosphotidate, n-C16:0), EC 3.1.1.5
   1-hexadecanoyl-sn-glycerol 3-phosphate + H2O → Glycerol 3-phosphate + H+ + Hexadecanoate (n-C16:0)  (cytosol)
   Genes: RIKMI_RS0107250

53. glycerol-3-phosphate acyltransferase (C16:1), EC 2.3.1.15
   Glycerol 3-phosphate + cis-hexadec-9-enoyl-[acyl-carrier protein] (n-C16:1) → 1-hexadec-9-enoyl-sn-glycerol 3-phosphate + acyl carrier protein  (cytosol)
   Genes: RIKMI_RS0107075 and plsY [RIKMI_RS0104350]

54. 1-hexadec-7-enoyl-sn-glycerol 3-phosphate O-acyltransferase (n-C16:1), EC 2.3.1.51
   1-hexadec-9-enoyl-sn-glycerol 3-phosphate + cis-hexadec-9-enoyl-[acyl-carrier protein] (n-C16:1) → acyl carrier protein + 1,2-dihexadec-9-enoyl-sn-glycerol 3-phosphate  (cytosol)
   Genes: RIKMI_RS0111545

55. CDP-diacylglycerol synthetase (n-C16:1), EC 2.7.7.41
   CTP + H+ + 1,2-dihexadec-9-enoyl-sn-glycerol 3-phosphate → CDP-1,2-dihexadec-9-enoylglycerol + Diphosphate  (cytosol)
   Genes: RIKMI_RS12800

56. Phosphatidylserine syntase (n-C16:1), EC 2.7.8.8
   CDP-1,2-dihexadec-9-enoylglycerol + L-serine → CMP + H+ + phosphatidylserine (dihexadec-9-enoyl, n-C16:1)  (cytosol)
   Genes: RIKMI_RS0101180

57. Phosphatidylserine decarboxylase (n-C16:1), EC 4.1.1.65
   H+ + phosphatidylserine (dihexadec-9-enoyl, n-C16:1) → CO2 + phosphatidylethanolamine (dihexadec-9enoyl, n-C16:1)  (cytosol)
   Genes: RIKMI_RS0102705

58. Lysophospholipase L1 (2-acylglycerophosphotidate, n-C16:1), EC 3.1.1.5
   1-hexadec-9-enoyl-sn-glycerol 3-phosphate + H2O → Glycerol 3-phosphate + H+ + Hexadecenoate (n-C16:1)  (cytosol)
   Genes: RIKMI_RS0107250

59. glycerol-3-phosphate acyltransferase (C18:0), EC 2.3.1.15
   Glycerol 3-phosphate + Octadecanoyl-ACP (n-C18:0ACP) → 1-octadecanoyl-sn-glycerol 3-phosphate + acyl carrier protein  (cytosol)
   Genes: plsY [RIKMI_RS0104350] and RIKMI_RS0107075

60. 1-octadecanoyl-sn-glycerol 3-phosphate O-acyltransferase (n-C18:0), EC 2.3.1.51
   1-octadecanoyl-sn-glycerol 3-phosphate + Octadecanoyl-ACP (n-C18:0ACP) → acyl carrier protein + 1,2-dioctadecanoyl-sn-glycerol 3-phosphate  (cytosol)
   Genes: RIKMI_RS0111545

61. Lysophospholipase L1 (2-acylglycerophosphotidate, n-C18:0), EC 3.1.1.5
   1-octadecanoyl-sn-glycerol 3-phosphate + H2O → Glycerol 3-phosphate + H+ + octadecanoate (n-C18:0)  (cytosol)
   Genes: RIKMI_RS0107250

62. glycerol-3-phosphate acyltransferase (C18:1), EC 2.3.1.15
   Glycerol 3-phosphate + cis-octadec-11-enoyl-[acyl-carrier protein] (n-C18:1) → 1-octadec-11-enoyl-sn-glycerol 3-phosphate + acyl carrier protein  (cytosol)
   Genes: plsY [RIKMI_RS0104350] and RIKMI_RS0107075

63. 1-octadec-7-enoyl-sn-glycerol 3-phosphate O-acyltransferase (n-C18:1), EC 2.3.1.51
   1-octadec-11-enoyl-sn-glycerol 3-phosphate + cis-octadec-11-enoyl-[acyl-carrier protein] (n-C18:1) → acyl carrier protein + 1,2-dioctadec-11-enoyl-sn-glycerol 3-phosphate  (cytosol)
   Genes: RIKMI_RS0111545

64. CDP-diacylglycerol synthetase (n-C18:1), EC 2.7.7.41
   CTP + H+ + 1,2-dioctadec-11-enoyl-sn-glycerol 3-phosphate → CDP-1,2-dioctadec-11-enoylglycerol + Diphosphate  (cytosol)
   Genes: RIKMI_RS12800

65. Phosphatidylserine syntase (n-C18:1), EC 2.7.8.8
   CDP-1,2-dioctadec-11-enoylglycerol + L-serine → CMP + H+ + phosphatidylserine (dioctadec-11-enoyl, n-C18:1)  (cytosol)
   Genes: RIKMI_RS0101180

66. Phosphatidylserine decarboxylase (n-C18:1), EC 4.1.1.65
   H+ + phosphatidylserine (dioctadec-11-enoyl, n-C18:1) → CO2 + phosphatidylethanolamine (dioctadec-11-enoyl, n-C18:1)  (cytosol)
   Genes: RIKMI_RS0102705

67. Lysophospholipase L1 (2-acylglycerophosphotidate, n-C18:1), EC 3.1.1.5
   1-octadec-11-enoyl-sn-glycerol 3-phosphate + H2O → Glycerol 3-phosphate + H+ + octadecenoate (n-C18:1)  (cytosol)
   Genes: RIKMI_RS0107250

68. anteisopentadecanoyl-glycerol-3-phosphate O-acyltransferase, EC 2.3.1.15
   fa4coa,Anteiso-C15:0 CoA Anteisopentadecanoyl-CoA + Glycerol 3-phosphate + H+ → 1-anteisopentadecanoyl-sn-glycerol 3-phosphate (12-methyl-tetradecanoyl, anteiso-C15) + CoA  (cytosol)
   Genes: RIKMI_RS0107075 and plsY [RIKMI_RS0104350]

69. anteisopentadecanoyl-1-acylglycerol-3-phosphate O-acyltransferase, EC 2.3.1.51
   1-anteisopentadecanoyl-sn-glycerol 3-phosphate (12-methyl-tetradecanoyl, anteiso-C15) + fa4coa,Anteiso-C15:0 CoA Anteisopentadecanoyl-CoA → CoA + H+ + 1,2-dianteisopentadecanoyl-sn-glycerol 3-phosphate (12-methyl-tetradecanoyl, anteiso-C15)  (cytosol)
   Genes: RIKMI_RS0111545

70. anteisopentadecanoyl-phosphatidate cytidylyltransferase, EC 2.7.7.41
   CTP + H+ + 1,2-dianteisopentadecanoyl-sn-glycerol 3-phosphate (12-methyl-tetradecanoyl, anteiso-C15) → CDP-1,2-dianteisopentadecanoylglycerol (12-methyl-tetradecanoyl, anteiso-C15) + Diphosphate  (cytosol)
   Genes: RIKMI_RS12800

71. anteisopentadecanoyl-CDPdiacylglycerol-serine O-phosphatidyltransferase, EC 2.7.8.8
   CDP-1,2-dianteisopentadecanoylglycerol (12-methyl-tetradecanoyl, anteiso-C15) + L-serine → CMP + H+ + Phosphatidylserine (12-methyl-tetradecanoyl, anteiso-C15)  (cytosol)
   Genes: RIKMI_RS0101180

72. anteisopentadecanoyl-phosphatidylserine decarboxylase, EC 4.1.1.65
   H+ + Phosphatidylserine (12-methyl-tetradecanoyl, anteiso-C15) → CO2 + Phosphatidylethanolamine (12-methyl-tetradecanoyl, anteiso-C15)  (cytosol)
   Genes: RIKMI_RS0102705

73. anteisoheptadecanoyl-glycerol-3-phosphate O-acyltransferase, EC 2.3.1.15
   fa12coa,Anteiso-C17:0 CoA Anteisoheptadecanoyl-CoA + Glycerol 3-phosphate → 1-anteisoheptadecanoyl-sn-glycerol 3-phosphate (14-methyl-hexadecanoyl, anteiso-C17) + CoA  (cytosol)
   Genes: plsY [RIKMI_RS0104350] and RIKMI_RS0107075

74. anteisoheptadecanoyl-1-acylglycerol-3-phosphate O-acyltransferase, EC 2.3.1.51
   1-anteisoheptadecanoyl-sn-glycerol 3-phosphate (14-methyl-hexadecanoyl, anteiso-C17) + fa12coa,Anteiso-C17:0 CoA Anteisoheptadecanoyl-CoA → CoA + 1,2-dianteisoheptadecanoyl-sn-glycerol 3-phosphate (14-methyl-hexadecanoyl, anteiso-C17)  (cytosol)
   Genes: RIKMI_RS0111545

75. anteisoheptadecanoyl-phosphatidate cytidylyltransferase, EC 2.7.7.41
   CTP + H+ + 1,2-dianteisoheptadecanoyl-sn-glycerol 3-phosphate (14-methyl-hexadecanoyl, anteiso-C17) → CDP-1,2-dianteisoheptadecanoylglycerol (14-methyl-hexadecanoyl, anteiso-C17) + Diphosphate  (cytosol)
   Genes: RIKMI_RS12800

76. anteisoheptadecanoyl-CDPdiacylglycerolsn-glycerol-3-phosphate 3-phosphatidyltransferase, EC 2.7.8.5
   CDP-1,2-dianteisoheptadecanoylglycerol (14-methyl-hexadecanoyl, anteiso-C17) + Glycerol 3-phosphate → CMP + H+ + Phosphatidylglycerophosphate (14-methyl-hexadecanoyl, anteiso-C17)  (cytosol)

77. anteisoheptadecanoyl-Phosphatidylglycerophosphate phosphohydrolase, EC 3.1.3.27
   H2O + Phosphatidylglycerophosphate (14-methyl-hexadecanoyl, anteiso-C17) → Phosphatidylglycerol (14-methyl-hexadecanoyl, anteiso-C17) + phosphate  (cytosol)

78. anteisoheptadecanoyl-CDPdiacylglycerol-serine O-phosphatidyltransferase, EC 2.7.8.8
   CDP-1,2-dianteisoheptadecanoylglycerol (14-methyl-hexadecanoyl, anteiso-C17) + L-serine → CMP + H+ + Phosphatidylserine (14-methyl-hexadecanoyl, anteiso-C17)  (cytosol)
   Genes: RIKMI_RS0101180

79. anteisoheptadecanoyl-phosphatidylserine decarboxylase, EC 4.1.1.65
   H+ + Phosphatidylserine (14-methyl-hexadecanoyl, anteiso-C17) → CO2 + Phosphatidylethanolamine (14-methyl-hexadecanoyl, anteiso-C17)  (cytosol)
   Genes: RIKMI_RS0102705

80. isotetradecanoyl-glycerol-3-phosphate O-acyltransferase, EC 2.3.1.15
   Glycerol 3-phosphate + H+ + fa1coa,Iso-C14:0 CoA Isotetradecanoyl-CoA → 1-isotetradecanoyl-sn-glycerol 3-phosphate (12-methyl-tridecanoyl, iso-C14) + CoA  (cytosol)
   Genes: RIKMI_RS0107075 and plsY [RIKMI_RS0104350]

81. isotetradecanoyl-1-acylglycerol-3-phosphate O-acyltransferase, EC 2.3.1.51
   1-isotetradecanoyl-sn-glycerol 3-phosphate (12-methyl-tridecanoyl, iso-C14) + fa1coa,Iso-C14:0 CoA Isotetradecanoyl-CoA → CoA + H+ + 1,2-diisotetradecanoyl-sn-glycerol 3-phosphate (12-methyl-tridecanoyl, iso-C14)  (cytosol)
   Genes: RIKMI_RS0111545

82. isotetradecanoyl-phosphatidate cytidylyltransferase, EC 2.7.7.41
   CTP + H+ + 1,2-diisotetradecanoyl-sn-glycerol 3-phosphate (12-methyl-tridecanoyl, iso-C14) → CDP-1,2-diisotetradecanoylglycerol (12-methyl-tridecanoyl, iso-C14) + Diphosphate  (cytosol)
   Genes: RIKMI_RS12800

83. isotetradecanoyl-CDPdiacylglycerol-serine O-phosphatidyltransferase, EC 2.7.8.8
   CDP-1,2-diisotetradecanoylglycerol (12-methyl-tridecanoyl, iso-C14) + L-serine → CMP + H+ + Phosphatidylserine (12-methyl-tridecanoyl, iso-C14)  (cytosol)
   Genes: RIKMI_RS0101180

84. isotetradecanoyl-phosphatidylserine decarboxylase, EC 4.1.1.65
   H+ + Phosphatidylserine (12-methyl-tridecanoyl, iso-C14) → CO2 + Phosphatidylethanolamine (12-methyl-tridecanoyl, iso-C14)  (cytosol)
   Genes: RIKMI_RS0102705

85. isopentadecanoyl-glycerol-3-phosphate O-acyltransferase, EC 2.3.1.15
   Glycerol 3-phosphate + H+ + fa3coa,Iso-C15:0 CoA Isopentadecanoyl-CoA → 1-isopentadecanoyl-sn-glycerol 3-phosphate (13-methyl-tetradecanoyl, iso-C15) + CoA  (cytosol)
   Genes: RIKMI_RS0107075 and plsY [RIKMI_RS0104350]

86. isopentadecanoyl-1-acylglycerol-3-phosphate O-acyltransferase, EC 2.3.1.51
   1-isopentadecanoyl-sn-glycerol 3-phosphate (13-methyl-tetradecanoyl, iso-C15) + fa3coa,Iso-C15:0 CoA Isopentadecanoyl-CoA → CoA + H+ + 1,2-diisopentadecanoyl-sn-glycerol 3-phosphate (13-methyl-tetradecanoyl, iso-C15)  (cytosol)
   Genes: RIKMI_RS0111545

87. isopentadecanoyl-phosphatidate cytidylyltransferase, EC 2.7.7.41
   CTP + H+ + 1,2-diisopentadecanoyl-sn-glycerol 3-phosphate (13-methyl-tetradecanoyl, iso-C15) → CDP-1,2-diisopentadecanoylglycerol (13-methyl-tetradecanoyl, iso-C15) + Diphosphate  (cytosol)
   Genes: RIKMI_RS12800

88. isopentadecanoyl-CDPdiacylglycerol-serine O-phosphatidyltransferase, EC 2.7.8.8
   CDP-1,2-diisopentadecanoylglycerol (13-methyl-tetradecanoyl, iso-C15) + L-serine → CMP + H+ + Phosphatidylserine (13-methyl-tetradecanoyl, iso-C15)  (cytosol)
   Genes: RIKMI_RS0101180

89. isopentadecanoyl-phosphatidylserine decarboxylase, EC 4.1.1.65
   H+ + Phosphatidylserine (13-methyl-tetradecanoyl, iso-C15) → CO2 + Phosphatidylethanolamine (13-methyl-tetradecanoyl, iso-C15)  (cytosol)
   Genes: RIKMI_RS0102705

90. isohexadecanoyl-glycerol-3-phosphate O-acyltransferase, EC 2.3.1.15
   Glycerol 3-phosphate + H+ + fa6coa,Iso-C16:0 CoA Isohexadecanoyl-CoA → 1-isohexadecanoyl-sn-glycerol 3-phosphate (14-methyl-pentadecanoyl, iso-C16) + CoA  (cytosol)
   Genes: RIKMI_RS0107075 and plsY [RIKMI_RS0104350]

91. isohexadecanoyl-1-acylglycerol-3-phosphate O-acyltransferase, EC 2.3.1.51
   1-isohexadecanoyl-sn-glycerol 3-phosphate (14-methyl-pentadecanoyl, iso-C16) + fa6coa,Iso-C16:0 CoA Isohexadecanoyl-CoA → CoA + H+ + 1,2-diisohexadecanoyl-sn-glycerol 3-phosphate (14-methyl-pentadecanoyl, iso-C16)  (cytosol)
   Genes: RIKMI_RS0111545

92. isohexadecanoyl-phosphatidate cytidylyltransferase, EC 2.7.7.41
   CTP + H+ + 1,2-diisohexadecanoyl-sn-glycerol 3-phosphate (14-methyl-pentadecanoyl, iso-C16) → CDP-1,2-diisohexadecanoylglycerol (14-methyl-pentadecanoyl, iso-C16) + Diphosphate  (cytosol)
   Genes: RIKMI_RS12800

93. isohexadecanoyl-CDPdiacylglycerol-serine O-phosphatidyltransferase, EC 2.7.8.8
   CDP-1,2-diisohexadecanoylglycerol (14-methyl-pentadecanoyl, iso-C16) + L-serine → CMP + H+ + Phosphatidylserine (14-methyl-pentadecanoyl, iso-C16)  (cytosol)
   Genes: RIKMI_RS0101180

94. isohexadecanoyl-phosphatidylserine decarboxylase, EC 4.1.1.65
   H+ + Phosphatidylserine (14-methyl-pentadecanoyl, iso-C16) → CO2 + Phosphatidylethanolamine (14-methyl-pentadecanoyl, iso-C16)  (cytosol)
   Genes: RIKMI_RS0102705

95. isoheptadecanoyl-glycerol-3-phosphate O-acyltransferase, EC 2.3.1.15
   Glycerol 3-phosphate + fa11coa, Iso-C17:0 CoA Isoheptadecanoyl-CoA → 1-isoheptadecanoyl-sn-glycerol 3-phosphate (15-methyl-hexadecanoyl, iso-C17) + CoA  (cytosol)
   Genes: plsY [RIKMI_RS0104350] and RIKMI_RS0107075

96. isoheptadecanoyl-1-acylglycerol-3-phosphate O-acyltransferase, EC 2.3.1.51
   1-isoheptadecanoyl-sn-glycerol 3-phosphate (15-methyl-hexadecanoyl, iso-C17) + fa11coa, Iso-C17:0 CoA Isoheptadecanoyl-CoA → CoA + 1,2-diisoheptadecanoyl-sn-glycerol 3-phosphate (15-methyl-hexadecanoyl, iso-C17)  (cytosol)
   Genes: RIKMI_RS0111545

97. isoheptadecanoyl-phosphatidate cytidylyltransferase, EC 2.7.7.41
   CTP + H+ + 1,2-diisoheptadecanoyl-sn-glycerol 3-phosphate (15-methyl-hexadecanoyl, iso-C17) → CDP-1,2-diisoheptadecanoylglycerol (15-methyl-hexadecanoyl, iso-C17) + Diphosphate  (cytosol)
   Genes: RIKMI_RS12800

98. isoheptadecanoyl-CDPdiacylglycerolsn-glycerol-3-phosphate 3-phosphatidyltransferase, EC 2.7.8.5
   CDP-1,2-diisoheptadecanoylglycerol (15-methyl-hexadecanoyl, iso-C17) + Glycerol 3-phosphate → CMP + H+ + Phosphatidylglycerophosphate (15-methyl-hexadecanoyl, iso-C17)  (cytosol)

99. isoheptadecanoyl-Phosphatidylglycerophosphate phosphohydrolase, EC 3.1.3.27
   H2O + Phosphatidylglycerophosphate (15-methyl-hexadecanoyl, iso-C17) → Phosphatidylglycerol (15-methyl-hexadecanoyl, iso-C17) + phosphate  (cytosol)

100. isoheptadecanoyl-CDPdiacylglycerol-serine O-phosphatidyltransferase, EC 2.7.8.8
   CDP-1,2-diisoheptadecanoylglycerol (15-methyl-hexadecanoyl, iso-C17) + L-serine → CMP + H+ + Phosphatidylserine (15-methyl-hexadecanoyl, iso-C17)  (cytosol)
   Genes: RIKMI_RS0101180

101. isoheptadecanoyl-phosphatidylserine decarboxylase, EC 4.1.1.65
   H+ + Phosphatidylserine (15-methyl-hexadecanoyl, iso-C17) → CO2 + Phosphatidylethanolamine (15-methyl-hexadecanoyl, iso-C17)  (cytosol)
   Genes: RIKMI_RS0102705

102. Glycerol-3-Phosphate Dehydrogenase (NAD), EC 1.1.1.94
   Glycerol 3-phosphate + NAD+ ⇌ Dihydroxyacetone phosphate + H+ + NADH  (cytosol)
   Genes: RIKMI_RS0102680

103. Alkaline Phosphatase, EC 3.1.3.1
   Dihydroxyacetone phosphate + H2O → glycerone + phosphate  (cytosol)
   Genes: RIKMI_RS0103355 or RIKMI_RS0108330

104. dihydroxyacetone kinase, EC 2.7.1.29
   ATP + glycerone → ADP + Dihydroxyacetone phosphate + H+  (cytosol)
   Genes: RIKMI_RS0108755 or RIKMI_RS0108750

105. glycerol-3-phosphate dehydrogenase (NADP), EC 1.1.1.94
   Glycerol 3-phosphate + NADP+ → Dihydroxyacetone phosphate + H+ + NADPH  (cytosol)
   Genes: RIKMI_RS0102680

106. Phosphatidylserine syntase (n-C18:0), EC 2.7.8.8
   CDP-1,2-dioctadecanoylglycerol + L-serine → CMP + H+ + phosphatidylserine (dioctadecanoyl, n-C18:0)  (cytosol)
   Genes: RIKMI_RS0101180

107. Phosphatidylserine decarboxylase (n-C18:0), EC 4.1.1.65
   H+ + phosphatidylserine (dioctadecanoyl, n-C18:0) → CO2 + phosphatidylethanolamine (dioctadecanoyl, n-C18:0)  (cytosol)
   Genes: RIKMI_RS0102705

108. Lysophospholipase L1 (2-acylglycerophosphoethanolamine, n-C12:0), EC 3.1.1.5
   1-Acyl-sn-glycero-3-phosphoethanolamine (n-C12:0) + H2O → laurate + sn-Glycero-3-phosphoethanolamine + H+  (cytosol)
   Genes: RIKMI_RS0107250

109. Lysophospholipase L1 (2-acylglycerophosphoethanolamine, n-C14:0), EC 3.1.1.5
   1-Acyl-sn-glycero-3-phosphoethanolamine (n-C14:0) + H2O → sn-Glycero-3-phosphoethanolamine + H+ + tetradecanoate (n-C14:0)  (cytosol)
   Genes: RIKMI_RS0107250

110. Lysophospholipase L1 (2-acylglycerophosphoethanolamine, n-C14:1), EC 3.1.1.5
   1-Acyl-sn-glycero-3-phosphoethanolamine (n-C14:1) + H2O → sn-Glycero-3-phosphoethanolamine + H+ + tetradecenoate (n-C14:1)  (cytosol)
   Genes: RIKMI_RS0107250

111. Lysophospholipase L1 (2-acylglycerophosphoethanolamine, n-C16:0), EC 3.1.1.5
   1-Acyl-sn-glycero-3-phosphoethanolamine (n-C16:0) + H2O → sn-Glycero-3-phosphoethanolamine + H+ + Hexadecanoate (n-C16:0)  (cytosol)
   Genes: RIKMI_RS0107250

112. Lysophospholipase L1 (2-acylglycerophosphoethanolamine, n-C16:1), EC 3.1.1.5
   1-Acyl-sn-glycero-3-phosphoethanolamine (n-C16:1) + H2O → sn-Glycero-3-phosphoethanolamine + H+ + Hexadecenoate (n-C16:1)  (cytosol)
   Genes: RIKMI_RS0107250

113. Lysophospholipase L1 (2-acylglycerophosphoethanolamine, n-C18:0), EC 3.1.1.5
   1-Acyl-sn-glycero-3-phosphoethanolamine (n-C18:0) + H2O → sn-Glycero-3-phosphoethanolamine + H+ + octadecanoate (n-C18:0)  (cytosol)
   Genes: RIKMI_RS0107250

114. Lysophospholipase L1 (2-acylglycerophosphoethanolamine, n-C18:1), EC 3.1.1.5
   1-Acyl-sn-glycero-3-phosphoethanolamine (n-C18:1) + H2O → sn-Glycero-3-phosphoethanolamine + H+ + octadecenoate (n-C18:1)  (cytosol)
   Genes: RIKMI_RS0107250

115. Lysophospholipase L1 (2-acylglycerophosphoglycerol, n-C12:0), EC 3.1.1.5
   1-Acyl-sn-glycero-3-phosphoglycerol (n-C12:0) + H2O → laurate + Glycerophosphoglycerol + H+  (cytosol)
   Genes: RIKMI_RS0107250

116. Lysophospholipase L1 (2-acylglycerophosphoglycerol, n-C14:0), EC 3.1.1.5
   1-Acyl-sn-glycero-3-phosphoglycerol (n-C14:0) + H2O → Glycerophosphoglycerol + H+ + tetradecanoate (n-C14:0)  (cytosol)
   Genes: RIKMI_RS0107250

117. Lysophospholipase L1 (2-acylglycerophosphoglycerol, n-C14:1), EC 3.1.1.5
   1-Acyl-sn-glycero-3-phosphoglycerol (n-C14:1) + H2O → Glycerophosphoglycerol + H+ + tetradecenoate (n-C14:1)  (cytosol)
   Genes: RIKMI_RS0107250

118. Lysophospholipase L1 (2-acylglycerophosphoglycerol, n-C16:0), EC 3.1.1.5
   1-Acyl-sn-glycero-3-phosphoglycerol (n-C16:0) + H2O → Glycerophosphoglycerol + H+ + Hexadecanoate (n-C16:0)  (cytosol)
   Genes: RIKMI_RS0107250

119. Lysophospholipase L1 (2-acylglycerophosphoglycerol, n-C16:1), EC 3.1.1.5
   1-Acyl-sn-glycero-3-phosphoglycerol (n-C16:1) + H2O → Glycerophosphoglycerol + H+ + Hexadecenoate (n-C16:1)  (cytosol)
   Genes: RIKMI_RS0107250

120. Lysophospholipase L1 (2-acylglycerophosphoglycerol, n-C18:0), EC 3.1.1.5
   1-Acyl-sn-glycero-3-phosphoglycerol (n-C18:0) + H2O → Glycerophosphoglycerol + H+ + octadecanoate (n-C18:0)  (cytosol)
   Genes: RIKMI_RS0107250

121. Lysophospholipase L1 (2-acylglycerophosphoglycerol, n-C18:1), EC 3.1.1.5
   1-Acyl-sn-glycero-3-phosphoglycerol (n-C18:1) + H2O → Glycerophosphoglycerol + H+ + octadecenoate (n-C18:1)  (cytosol)
   Genes: RIKMI_RS0107250

122. Lysophospholipase L2 (2-acylglycerophosphotidate, n-C12:0), EC 3.1.1.5
   2-dodecanoyl-sn-glycerol 3-phosphate + H2O → laurate + Glycerol 3-phosphate + 2 H+  (cytosol)
   Genes: RIKMI_RS0107250

123. Lysophospholipase L2 (2-acylglycerophosphotidate, n-C14:0), EC 3.1.1.5
   2-tetradecanoyl-sn-glycerol 3-phosphate + H2O → Glycerol 3-phosphate + 2 H+ + tetradecanoate (n-C14:0)  (cytosol)
   Genes: RIKMI_RS0107250

124. Lysophospholipase L2 (2-acylglycerophosphotidate, n-C14:1), EC 3.1.1.5
   2-tetradec-7-enoyl-sn-glycerol 3-phosphate + H2O → Glycerol 3-phosphate + 2 H+ + tetradecenoate (n-C14:1)  (cytosol)
   Genes: RIKMI_RS0107250

125. Lysophospholipase L2 (2-acylglycerophosphotidate, n-C16:0), EC 3.1.1.5
   2-hexadecanoyl-sn-glycerol 3-phosphate + H2O → Glycerol 3-phosphate + 2 H+ + Hexadecanoate (n-C16:0)  (cytosol)
   Genes: RIKMI_RS0107250

126. Lysophospholipase L2 (2-acylglycerophosphotidate, n-C16:1), EC 3.1.1.5
   2-hexadec-9-enoyl-sn-glycerol 3-phosphate + H2O → Glycerol 3-phosphate + 2 H+ + Hexadecenoate (n-C16:1)  (cytosol)
   Genes: RIKMI_RS0107250

127. Lysophospholipase L2 (2-acylglycerophosphotidate, n-C18:0), EC 3.1.1.5
   2-octadecanoyl-sn-glycerol 3-phosphate + H2O → Glycerol 3-phosphate + 2 H+ + octadecanoate (n-C18:0)  (cytosol)
   Genes: RIKMI_RS0107250

128. Lysophospholipase L2 (2-acylglycerophosphotidate, n-C18:1), EC 3.1.1.5
   2-octadec-11-enoyl-sn-glycerol 3-phosphate + H2O → Glycerol 3-phosphate + 2 H+ + octadecenoate (n-C18:1)  (cytosol)
   Genes: RIKMI_RS0107250

129. Lysophospholipase L2 (2-acylglycerophosphoethanolamine, n-C12:0), EC 3.1.1.5
   2-Acyl-sn-glycero-3-phosphoethanolamine (n-C12:0) + H2O → laurate + sn-Glycero-3-phosphoethanolamine + H+  (cytosol)
   Genes: RIKMI_RS0107250

130. Lysophospholipase L2 (2-acylglycerophosphoethanolamine, n-C14:0), EC 3.1.1.5
   2-Acyl-sn-glycero-3-phosphoethanolamine (n-C14:0) + H2O → sn-Glycero-3-phosphoethanolamine + H+ + tetradecanoate (n-C14:0)  (cytosol)
   Genes: RIKMI_RS0107250

131. Lysophospholipase L2 (2-acylglycerophosphoethanolamine, n-C14:1), EC 3.1.1.5
   2-Acyl-sn-glycero-3-phosphoethanolamine (n-C14:1) + H2O → sn-Glycero-3-phosphoethanolamine + H+ + tetradecenoate (n-C14:1)  (cytosol)
   Genes: RIKMI_RS0107250

132. Lysophospholipase L2 (2-acylglycerophosphoethanolamine, n-C16:0), EC 3.1.1.5
   2-Acyl-sn-glycero-3-phosphoethanolamine (n-C16:0) + H2O → sn-Glycero-3-phosphoethanolamine + H+ + Hexadecanoate (n-C16:0)  (cytosol)
   Genes: RIKMI_RS0107250

133. Lysophospholipase L2 (2-acylglycerophosphoethanolamine, n-C16:1), EC 3.1.1.5
   2-Acyl-sn-glycero-3-phosphoethanolamine (n-C16:1) + H2O → sn-Glycero-3-phosphoethanolamine + H+ + Hexadecenoate (n-C16:1)  (cytosol)
   Genes: RIKMI_RS0107250

134. Lysophospholipase L2 (2-acylglycerophosphoethanolamine, n-C18:0), EC 3.1.1.5
   2-Acyl-sn-glycero-3-phosphoethanolamine (n-C18:0) + H2O → sn-Glycero-3-phosphoethanolamine + H+ + octadecanoate (n-C18:0)  (cytosol)
   Genes: RIKMI_RS0107250

135. Lysophospholipase L2 (2-acylglycerophosphoethanolamine, n-C18:1), EC 3.1.1.5
   2-Acyl-sn-glycero-3-phosphoethanolamine (n-C18:1) + H2O → sn-Glycero-3-phosphoethanolamine + H+ + octadecenoate (n-C18:1)  (cytosol)
   Genes: RIKMI_RS0107250

136. Lysophospholipase L2 (2-acylglycerophosphoglycerol, n-C12:0), EC 3.1.1.5
   2-Acyl-sn-glycero-3-phosphoglycerol (n-C12:0) + H2O → laurate + Glycerophosphoglycerol + H+  (cytosol)
   Genes: RIKMI_RS0107250

137. Lysophospholipase L2 (2-acylglycerophosphoglycerol, n-C14:0), EC 3.1.1.5
   2-Acyl-sn-glycero-3-phosphoglycerol (n-C14:0) + H2O → Glycerophosphoglycerol + H+ + tetradecanoate (n-C14:0)  (cytosol)
   Genes: RIKMI_RS0107250

138. Lysophospholipase L2 (2-acylglycerophosphoglycerol, n-C14:1), EC 3.1.1.5
   2-Acyl-sn-glycero-3-phosphoglycerol (n-C14:1) + H2O → Glycerophosphoglycerol + H+ + tetradecenoate (n-C14:1)  (cytosol)
   Genes: RIKMI_RS0107250

139. Lysophospholipase L2 (2-acylglycerophosphoglycerol, n-C16:0), EC 3.1.1.5
   2-Acyl-sn-glycero-3-phosphoglycerol (n-C16:0) + H2O → Glycerophosphoglycerol + H+ + Hexadecanoate (n-C16:0)  (cytosol)
   Genes: RIKMI_RS0107250

140. Lysophospholipase L2 (2-acylglycerophosphoglycerol, n-C16:1), EC 3.1.1.5
   2-Acyl-sn-glycero-3-phosphoglycerol (n-C16:1) + H2O → Glycerophosphoglycerol + H+ + Hexadecenoate (n-C16:1)  (cytosol)
   Genes: RIKMI_RS0107250

141. Lysophospholipase L2 (2-acylglycerophosphoglycerol, n-C18:0), EC 3.1.1.5
   2-Acyl-sn-glycero-3-phosphoglycerol (n-C18:0) + H2O → Glycerophosphoglycerol + H+ + octadecanoate (n-C18:0)  (cytosol)
   Genes: RIKMI_RS0107250

142. Lysophospholipase L2 (2-acylglycerophosphoglycerol, n-C18:1), EC 3.1.1.5
   2-Acyl-sn-glycero-3-phosphoglycerol (n-C18:1) + H2O → Glycerophosphoglycerol + H+ + octadecenoate (n-C18:1)  (cytosol)
   Genes: RIKMI_RS0107250

Subsystem: Glycerophospholipid metabolism